LPS lipid A biosynthesis in Prevotella brunnea

Class: Bacterial outer membrane biogenesis. Proteins placed by automatic annotation (unreviewed entries).

Member: UDP-3-O-(3-hydroxymyristoyl)glucosamine N-acyltransferase (EC 2.3.1.191). Genes: lpxD (ETF27_07350, A0A5C8GIL4)
  a UDP-3-O-[(3R)-3-hydroxyacyl]-alpha-D-glucosamine + a (3R)-hydroxyacyl-[ACP] = a UDP-2-N,3-O-bis[(3R)-3-hydroxyacyl]-alpha-D-glucosamine + holo-[ACP] + H(+) [RHEA:53836]
